16bestgem Pythium ultimum: glycolysis II (from fructose 6-phosphate)
Organism: Globisporangium ultimum
10 reactions and 45 genes.

- 2-phospho-D-glycerate <-> phosphoenolpyruvate + H2O in the cytosol. 2-Phospho-D-glycerate hydro-lyase, encoded by (PYU1_T009438) or (PYU1_T007070) or (PYU1_T014663) or (PYU1_T009195).
- H+ + phosphoenolpyruvate + ADP -> pyruvate + ATP in the cytosol. ATP:pyruvate O2-phosphotransferase, encoded by (PYU1_T001224 and PYU1_T004393) or (PYU1_T000533) or (PYU1_T012732) or (PYU1_T001224) or (PYU1_T004393) or (PYU1_T000468).
- 2-phospho-D-glycerate <-> 3-phospho-D-glycerate in the cytosol. 2-Phospho-D-glycerate 2,3-phosphomutase, encoded by (PYU1_T000531) or (PYU1_T005981) or (PYU1_T004615) or (PYU1_T008589 and PYU1_T008590 and PYU1_T008588 and PYU1_T001051) or (PYU1_T007593) or (PYU1_T012125) or (PYU1_T003315).
- 3-phospho-D-glycerate + ATP <-> 3-phospho-D-glyceroyl phosphate + ADP in the cytosol. ATP:3-phospho-D-glycerate 1-phosphotransferase, encoded by (PYU1_T012164) or (PYU1_T013381 and PYU1_T004728) or (PYU1_T004844) or (PYU1_T012590) or (PYU1_T013249) or (PYU1_T009133) or (PYU1_T007889) or (PYU1_T004615).
- D-glyceraldehyde 3-phosphate + phosphate + NAD+ <-> H+ + 3-phospho-D-glyceroyl phosphate + NADH in the cytosol. D-Glyceraldehyde-3-phosphate:NAD+ oxidoreductase(phosphorylating), encoded by (PYU1_T005830) or (PYU1_T009434) or (PYU1_T011482) or (PYU1_T000855 and PYU1_T000914).
- 2-phospho-D-glycerate <-> 3-phospho-D-glycerate in the cytosol. 2-Phospho-D-glycerate 2,3-phosphomutase, encoded by (PYU1_T002278) or (PYU1_T005981) or (PYU1_T000531) or (PYU1_T004392) or (PYU1_T004615) or (PYU1_T008589 and PYU1_T008590 and PYU1_T008588 and PYU1_T001051) or (PYU1_T007593) or (PYU1_T012125).
- ATP + β-D-fructofuranose 6-phosphate -> H+ + ADP + β-D-fructofuranose 1,6-bisphosphate in the cytosol. 6-phosphofructokinase, encoded by PYU1_T006912.
- β-D-fructofuranose 1,6-bisphosphate <-> D-glyceraldehyde 3-phosphate + glycerone phosphate in the cytosol. 1,6-Diphosphofructose aldolase, encoded by (PYU1_T011149) or (PYU1_T000572) or (PYU1_T008528) or (PYU1_T007020 and PYU1_T001826 and PYU1_T001726) or (PYU1_T006743) or (PYU1_T007020) or (PYU1_T004160).
- D-glyceraldehyde 3-phosphate <-> glycerone phosphate in the cytosol. D-Glyceraldehyde-3-phosphate ketol-isomerase, encoded by (PYU1_T000855 and PYU1_T000914) or (PYU1_T009434) or (PYU1_T012590).
- β-D-fructofuranose 1,6-bisphosphate + H2O -> β-D-fructofuranose 6-phosphate + phosphate in the cytosol. D-fructose 1,6-diphosphatase, encoded by (PYU1_T010510) or (PYU1_T005747).

Genes: PYU1_T009438, PYU1_T007070, PYU1_T014663, PYU1_T009195, PYU1_T000531, PYU1_T005981, PYU1_T004615, PYU1_T008589, PYU1_T008590, PYU1_T008588, PYU1_T001051, PYU1_T007593, PYU1_T012125, PYU1_T003315, PYU1_T006912, PYU1_T011149, PYU1_T000572, PYU1_T008528, PYU1_T007020, PYU1_T001826, PYU1_T001726, PYU1_T006743, PYU1_T004160, PYU1_T010510, PYU1_T005747, PYU1_T005830, PYU1_T009434, PYU1_T011482, PYU1_T000855, PYU1_T000914, PYU1_T001224, PYU1_T004393, PYU1_T000533, PYU1_T012732, PYU1_T000468, PYU1_T012164, PYU1_T013381, PYU1_T004728, PYU1_T004844, PYU1_T012590, PYU1_T013249, PYU1_T009133, PYU1_T007889, PYU1_T002278, PYU1_T004392